Pag.A11G001329.3.v3.1
Organism: Populus alba x Populus glandulosa

Ligands in cell-cell communication lists:
1. Pag.B14G001416.1.v3.1: listed by PlantPhoneDB; from orthologs